Organism: Campylobacter rectus RM3267. Proteins placed by automatic annotation (unreviewed entries).

Sub-pathway: (R)-pantoate from 3-methyl-2-oxobutanoate
Step 1 of 2: 3-methyl-2-oxobutanoate hydroxymethyltransferase (EC 2.1.2.11). Genes: panB (CAMRE0001_1154, B9D0F0)
  (6R)-5,10-methylene-5,6,7,8-tetrahydrofolate + 3-methyl-2-oxobutanoate + H2O = 2-dehydropantoate + (6S)-5,6,7,8-tetrahydrofolate [RHEA:11824]

Sub-pathway: beta-alanine from L-aspartate
Step 1 of 1: aspartate 1-decarboxylase (EC 4.1.1.11). Genes: panD (CAMRE0001_0161, B9CXX0)
  L-aspartate + H(+) = beta-alanine + CO2 [RHEA:19497]

Sub-pathway: (R)-pantothenate from (R)-pantoate and beta-alanine
Step 1 of 1: pantoate--beta-alanine ligase (AMP-forming) (EC 6.3.2.1). Genes: panC (CAMRE0001_1727, B9CZD5)
  (R)-pantoate + beta-alanine + ATP = (R)-pantothenate + AMP + diphosphate + H(+) [RHEA:10912]

Pathway: (R)-pantothenate biosynthesis (cofactor biosynthesis) in Campylobacter rectus RM3267.
